# Carbon fixation pathways in prokaryotes - Serpentinimonas maccroryi
KEGG pathway cbab00720
Organism: Serpentinimonas maccroryi (Prokaryotes > Bacteria > Betaproteobacteria > Serpentinimonas)
Derived from the reference map by orthology, which does not show that the pathway is active here.
Class: Metabolism > Energy metabolism

[Phosphate acetyltransferase-acetate kinase pathway, acetyl-CoA => acetate (module M00579, complete in this genome)]
(1) Acetyl-CoA <=> Acetyl phosphate. Acetyl-CoA + Orthophosphate <=> CoA + Acetyl phosphate (R00230, EC 2.3.1.8). Catalysed by phosphate acetyltransferase: SMCB_2368, SMCB_2238.
(2) Acetyl phosphate <=> Acetate. ATP + Acetate <=> ADP + Acetyl phosphate (R00315, EC 2.7.2.1). Catalysed by acetate kinase: SMCB_2234.

[Reductive citrate cycle (Arnon-Buchanan cycle) (module M00173, partly present)]
(1) Acetyl-CoA => Pyruvate. Reaction R01196 or R10866. No gene is listed for this step.
(2) Pyruvate => Phosphoenolpyruvate. ATP + Pyruvate + H2O <=> AMP + Phosphoenolpyruvate + Orthophosphate (R00199, EC 2.7.9.2). Catalysed by pyruvate, water dikinase: ppsA (SMCB_0340). Alternatively: ATP + Pyruvate + Orthophosphate <=> AMP + Phosphoenolpyruvate + Diphosphate (R00206, EC 2.7.9.1). Catalysed by pyruvate, orthophosphate dikinase: SMCB_2237.
(3) Phosphoenolpyruvate => Oxaloacetate. Orthophosphate + Oxaloacetate <=> H2O + Phosphoenolpyruvate + CO2 (R00345, EC 4.1.1.31). Catalysed by phosphoenolpyruvate carboxylase: SMCB_1044.
(4) Oxaloacetate => (S)-Malate. (S)-Malate + NAD+ <=> Oxaloacetate + NADH + H+ (R00342, EC 1.1.1.37). Catalysed by malate dehydrogenase: SMCB_1635.
(5) (S)-Malate <=> Fumarate. (S)-Malate <=> Fumarate + H2O (R01082, EC 4.2.1.2). Catalysed by fumarate hydratase, class I: SMCB_1064.
(6) Fumarate <=> Succinate. Quinone + Succinate <=> Hydroquinone + Fumarate (R02164, EC 1.3.5.1). Catalysed by succinate dehydrogenase flavoprotein subunit: sdhA (SMCB_1639); succinate dehydrogenase iron-sulfur subunit: sdhB (SMCB_1640); succinate dehydrogenase cytochrome b subunit: SMCB_1637; succinate dehydrogenase membrane anchor subunit: SMCB_1638.
(7) Succinate => Succinyl-CoA. ATP + Succinate + CoA <=> ADP + Orthophosphate + Succinyl-CoA (R00405, EC 6.2.1.5). Catalysed by succinyl-CoA synthetase alpha subunit: SMCB_1803; succinyl-CoA synthetase beta subunit: SMCB_1802.
(8) Succinyl-CoA => 2-Oxoglutarate. Reaction R01197. No gene is listed for this step.
(9) 2-Oxoglutarate => Isocitrate. Isocitrate + NADP+ <=> 2-Oxoglutarate + CO2 + NADPH + H+ (R00267, EC 1.1.1.42). Catalysed by isocitrate dehydrogenase: SMCB_0215, icd (SMCB_0570).
(10) Isocitrate => cis-Aconitate. Isocitrate <=> cis-Aconitate + H2O (R01900, EC 4.2.1.3). Catalysed by aconitate hydratase 2 / 2-methylisocitrate dehydratase: acnB (SMCB_1632).
(11) cis-Aconitate => Citrate. Citrate <=> cis-Aconitate + H2O (R01325, EC 4.2.1.3). Catalysed by aconitate hydratase 2 / 2-methylisocitrate dehydratase: acnB.
(12) Citrate => (3S)-Citryl-CoA. Reaction R01322. No gene is listed for this step.
(13) (3S)-Citryl-CoA => Oxaloacetate + Acetyl-CoA. Reaction R00354. No gene is listed for this step.

[Further reactions]
* Acetyl-CoA => Malonyl-CoA. ATP + Acetyl-CoA + HCO3- <=> ADP + Orthophosphate + Malonyl-CoA (R00742, EC 6.4.1.2). Catalysed by acetyl-CoA carboxylase, biotin carboxylase subunit: accC (SMCB_1549); acetyl-CoA carboxylase carboxyl transferase subunit alpha: accA (SMCB_1174); acetyl-CoA carboxylase carboxyl transferase subunit beta: accD (SMCB_1670); acetyl-CoA carboxylase biotin carboxyl carrier protein: bccP (SMCB_1550).
* (R)-Methylmalonyl-CoA <=> Succinyl-CoA (R00833, EC 5.4.99.2). Catalysed by methylmalonyl-CoA mutase: SMCB_1117.
* L-Malyl-CoA <=> Acetyl-CoA + Glyoxylate (R00473, EC 4.1.3.24). Catalysed by malyl-CoA/(S)-citramalyl-CoA lyase: SMCB_1586.
* Propanoyl-CoA => L-erythro-3-Methylmalyl-CoA. Propanoyl-CoA + Glyoxylate <=> L-erythro-3-Methylmalyl-CoA (R00934, EC 4.1.3.24). Catalysed by malyl-CoA/(S)-citramalyl-CoA lyase: SMCB_1586.
* (3S)-Citramalyl-CoA <=> Acetyl-CoA + Pyruvate (R00237, EC 4.1.3.25). Catalysed by malyl-CoA/(S)-citramalyl-CoA lyase: SMCB_1586.
* Acetoacetyl-CoA => Acetyl-CoA. 2 Acetyl-CoA <=> CoA + Acetoacetyl-CoA (R00238, EC 2.3.1.16, 2.3.1.9). Catalysed by acetyl-CoA C-acetyltransferase: SMCB_1608, SMCB_1088, SMCB_1763, SMCB_1784, atoB (SMCB_1455), paaJ (SMCB_0809).
* 10-Formyltetrahydrofolate => 5,10-Methenyltetrahydrofolate. 5,10-Methenyltetrahydrofolate + H2O <=> 10-Formyltetrahydrofolate + H+ (R01655, EC 3.5.4.9). Catalysed by methylenetetrahydrofolate dehydrogenase (NADP+) / methenyltetrahydrofolate cyclohydrolase: folD (SMCB_0985).
* 5,10-Methenyltetrahydrofolate => 5,10-Methylenetetrahydrofolate. 5,10-Methylenetetrahydrofolate + NADP+ <=> 5,10-Methenyltetrahydrofolate + NADPH (R01220, EC 1.5.1.5). Catalysed by methylenetetrahydrofolate dehydrogenase (NADP+) / methenyltetrahydrofolate cyclohydrolase: folD.
* 5,10-Methylenetetrahydrofolate => 5-Methyltetrahydrofolate. 5-Methyltetrahydrofolate + NAD+ <=> 5,10-Methylenetetrahydrofolate + NADH + H+ (R07168, EC 1.5.1.54). Catalysed by methylenetetrahydrofolate reductase (NADH): SMCB_0319.
* Acetate => Acetyl-CoA. ATP + Acetate + CoA <=> AMP + Diphosphate + Acetyl-CoA (R00235, EC 6.2.1.1). Catalysed by acetyl-CoA synthetase: SMCB_1048, acs (SMCB_1063).

[Modules complete in this genome]
* Phosphate acetyltransferase-acetate kinase pathway, acetyl-CoA => acetate (M00579)
